EMBL GEMs Polymorphum gilvum SL003B 26A1: Histidine metabolism
Organism: Polymorphum gilvum SL003B 26A1
11 reactions and 13 genes.
The model file names no subsystems; reactions are grouped by the subsystem or pathway that their identifiers have in BiGG, VMH, KEGG or MetaCyc, so a group may be only a fragment of its pathway.

1. N-Formyl-L-glutamate amidohydrolase (NFORGLUAH), EC 3.5.1.68
   H2O + N-Formyl-L-glutamate → Formate + L-Glutamate + 2 H+  (cytosol)
   Genes: WP_013651605.1

2. Histidinol-phosphate transaminase (HSTPT), EC 2.6.1.9
   L-Glutamate + 3-(Imidazol-4-yl)-2-oxopropyl phosphate → 2-Oxoglutarate + L-Histidinol phosphate  (cytosol)
   Genes: WP_013650976.1

3. Histidinol-phosphatase (HISTP), EC 3.1.3.15
   H2O + L-Histidinol phosphate → L-Histidinol + Phosphate  (cytosol)
   Genes: WP_013650771.1 or WP_013651647.1

4. Histidinol dehydrogenase (HISTD), EC 1.1.1.23
   H2O + L-Histidinol + 2 Nicotinamide adenine dinucleotide → 3 H+ + L-Histidine + 2 Nicotinamide adenine dinucleotide - reduced  (cytosol)
   Genes: WP_013653837.1

5. Phosphoribosylpyrophosphate synthetase (PRPPS), EC 2.7.6.1
   ATP + Alpha-D-Ribose 5-phosphate ⇌ AMP + H+ + 5-Phospho-alpha-D-ribose 1-diphosphate  (cytosol)
   Genes: WP_013651841.1 or WP_013651937.1

6. ATP phosphoribosyltransferase (ATPPRT), EC 2.4.2.17
   ATP + 5-Phospho-alpha-D-ribose 1-diphosphate → Diphosphate + 1-(5-Phosphoribosyl)-ATP  (cytosol)
   Genes: WP_013654199.1

7. Phosphoribosyl-ATP pyrophosphatase (PRATPP), EC 3.6.1.31
   H2O + 1-(5-Phosphoribosyl)-ATP → H+ + Diphosphate + 1-(5-Phosphoribosyl)-AMP  (cytosol)
   Genes: WP_013650777.1

8. Phosphoribosyl-AMP cyclohydrolase (PRAMPC), EC 3.5.4.19
   H2O + 1-(5-Phosphoribosyl)-AMP → 1-(5-Phosphoribosyl)-5-[(5-phosphoribosylamino)methylideneamino]imidazole-4-carboxamide  (cytosol)
   Genes: WP_013650777.1 or WP_013652384.1

9. 1-(5-phosphoribosyl)-5-[(5-phosphoribosylamino)methylideneamino)imidazole-4-carboxamide isomerase (PRMICI), EC 5.3.1.16
   1-(5-Phosphoribosyl)-5-[(5-phosphoribosylamino)methylideneamino]imidazole-4-carboxamide ⇌ 5-[(5-phospho-1-deoxyribulos-1-ylamino)methylideneamino]-1-(5-phosphoribosyl)imidazole-4-carboxamide  (cytosol)
   Genes: WP_013650775.1

10. Imidazole-glycerol-3-phosphate synthase (IG3PS), EC 4.1.3.-
   L-Glutamine + 5-[(5-phospho-1-deoxyribulos-1-ylamino)methylideneamino]-1-(5-phosphoribosyl)imidazole-4-carboxamide → 5-Amino-1-(5-Phospho-D-ribosyl)imidazole-4-carboxamide + D-erythro-1-(Imidazol-4-yl)glycerol 3-phosphate + L-Glutamate + H+  (cytosol)
   Genes: WP_013650773.1 and WP_013650776.1

11. Imidazoleglycerol-phosphate dehydratase (IGPDH), EC 4.2.1.19
   D-erythro-1-(Imidazol-4-yl)glycerol 3-phosphate → H2O + 3-(Imidazol-4-yl)-2-oxopropyl phosphate  (cytosol)
   Genes: WP_013650771.1

Genes: WP_013654199.1, WP_013653837.1, WP_013650771.1, WP_013651647.1, WP_013650976.1, WP_013650773.1, WP_013650776.1, WP_013651605.1, WP_013650777.1, WP_013652384.1, WP_013650775.1, WP_013651841.1, WP_013651937.1